A KEGG organism pathway
Organism: Pragia fontium (Prokaryotes > Bacteria > Enterobacteria > Pragia)
Projected from a reference pathway through KEGG orthologs, so not all of it need apply to this organism.

Reaction sequence 1:
Step 1: Oxaloacetate => Phosphoenolpyruvate. ATP + Oxaloacetate <=> ADP + Phosphoenolpyruvate + CO2 (R00341, EC 4.1.1.49). Catalysed by phosphoenolpyruvate carboxykinase (ATP): QQ39_01350.
Step 2: Phosphoenolpyruvate <=> 2-Phospho-D-glycerate. 2-Phospho-D-glycerate <=> Phosphoenolpyruvate + H2O (R00658, EC 4.2.1.11). Catalysed by enolase 1/2/3: eno (QQ39_05425).
Step 3: 2-Phospho-D-glycerate <=> 3-Phospho-D-glycerate (R01518, EC 5.4.2.11, 5.4.2.12). Catalysed by 2,3-bisphosphoglycerate-dependent phosphoglycerate mutase: gpmA (QQ39_07425); 2,3-bisphosphoglycerate-independent phosphoglycerate mutase: QQ39_16995; 2,3-bisphosphoglycerate-dependent phosphoglycerate mutase: QQ39_03895.
Step 4: 3-Phospho-D-glycerate <=> 3-Phospho-D-glyceroyl phosphate. ATP + 3-Phospho-D-glycerate <=> ADP + 3-Phospho-D-glyceroyl phosphate (R01512, EC 2.7.2.3). Catalysed by phosphoglycerate kinase: QQ39_03135.
Step 5: 3-Phospho-D-glyceroyl phosphate <=> D-Glyceraldehyde 3-phosphate. D-Glyceraldehyde 3-phosphate + Orthophosphate + NAD+ <=> 3-Phospho-D-glyceroyl phosphate + NADH + H+ (R01061, EC 1.2.1.12). Catalysed by glyceraldehyde 3-phosphate dehydrogenase (phosphorylating): QQ39_11260.
Step 6: D-Glyceraldehyde 3-phosphate <=> Glycerone phosphate (R01015, EC 5.3.1.1). Catalysed by triosephosphate isomerase (TIM): QQ39_16940.
Step 7: Glycerone phosphate + D-Glyceraldehyde 3-phosphate <=> D-Fructose 1,6-bisphosphate. D-Fructose 1,6-bisphosphate <=> Glycerone phosphate + D-Glyceraldehyde 3-phosphate (R01068, EC 4.1.2.13). Catalysed by fructose-bisphosphate aldolase, class II: QQ39_03140.
Step 8: D-Fructose 1,6-bisphosphate => D-Fructose 6-phosphate. D-Fructose 1,6-bisphosphate + H2O <=> D-Fructose 6-phosphate + Orthophosphate (R00762, EC 3.1.3.11). Catalysed by fructose-1,6-bisphosphatase II: QQ39_16820; fructose-1,6-bisphosphatase I: QQ39_02290.

Reaction sequence 2:
Step 1: Pyruvate + Thiamin diphosphate => 2-(alpha-Hydroxyethyl)thiamine diphosphate. Pyruvate + Thiamin diphosphate <=> 2-(alpha-Hydroxyethyl)thiamine diphosphate + CO2 (R00014, EC 1.2.4.1). Catalysed by pyruvate dehydrogenase E1 component: aceE (QQ39_04590).
Step 2: 2-(alpha-Hydroxyethyl)thiamine diphosphate + Enzyme N6-(lipoyl)lysine <=> [Dihydrolipoyllysine-residue acetyltransferase] S-acetyldihydrolipoyllysine + Thiamin diphosphate (R03270, EC 1.2.4.1). Catalysed by pyruvate dehydrogenase E1 component: aceE.
Step 3: [Dihydrolipoyllysine-residue acetyltransferase] S-acetyldihydrolipoyllysine <=> Acetyl-CoA + Enzyme N6-(dihydrolipoyl)lysine. Acetyl-CoA + Enzyme N6-(dihydrolipoyl)lysine <=> CoA + [Dihydrolipoyllysine-residue acetyltransferase] S-acetyldihydrolipoyllysine (R02569, EC 2.3.1.12). Catalysed by pyruvate dehydrogenase E2 component (dihydrolipoyllysine-residue acetyltransferase): aceF (QQ39_04595).
  Alternative to steps 1-3: Pyruvate => Acetyl-CoA. Pyruvate + CoA + NAD+ <=> Acetyl-CoA + CO2 + NADH + H+ (R00209, EC 1.2.1.104). Catalysed by pyruvate dehydrogenase E1 component: aceE; dihydrolipoyl dehydrogenase: QQ39_16700, QQ39_04600; pyruvate dehydrogenase E2 component (dihydrolipoyllysine-residue acetyltransferase): aceF. Alternatively: 2 Reduced ferredoxin + Acetyl-CoA + CO2 + 2 H+ <=> 2 Oxidized ferredoxin + Pyruvate + CoA (R01196, EC 1.2.7.1). Catalysed by pyruvate-ferredoxin/flavodoxin oxidoreductase: QQ39_08560. Alternatively: Pyruvate + CoA + Oxidized flavodoxin <=> Acetyl-CoA + CO2 + Reduced flavodoxin (R10866, EC 1.2.8.1). Catalysed by pyruvate-ferredoxin/flavodoxin oxidoreductase: QQ39_08560.
Step 4: Enzyme N6-(dihydrolipoyl)lysine <=> Enzyme N6-(lipoyl)lysine. Enzyme N6-(dihydrolipoyl)lysine + NAD+ <=> Enzyme N6-(lipoyl)lysine + NADH + H+ (R07618, EC 1.8.1.4). Catalysed by dihydrolipoyl dehydrogenase: QQ39_16700, QQ39_04600.

Reaction sequence 3 (genes listed for only part of it):
Step 1: alpha-D-Glucose => alpha-D-Glucose 6-phosphate. Reaction R01786 or R02189 or R09085. No gene is listed for this step.
Step 2: alpha-D-Glucose 6-phosphate <=> D-Fructose 6-phosphate (R13199, EC 5.3.1.9). Catalysed by glucose-6-phosphate isomerase: pgi (QQ39_15745).
Step 3: D-Fructose 6-phosphate => D-Fructose 1,6-bisphosphate. ATP + D-Fructose 6-phosphate <=> ADP + D-Fructose 1,6-bisphosphate (R00756, EC 2.7.1.11). Catalysed by 6-phosphofructokinase 1: QQ39_16945.
Step 4: D-Fructose 1,6-bisphosphate <=> Glycerone phosphate + D-Glyceraldehyde 3-phosphate. Reaction R01068 (QQ39_03140), as in step 7 of reaction sequence 1.
Step 5: Glycerone phosphate <=> D-Glyceraldehyde 3-phosphate. Reaction R01015 (QQ39_16940), as in step 6 of reaction sequence 1.
Step 6: D-Glyceraldehyde 3-phosphate <=> 3-Phospho-D-glyceroyl phosphate. Reaction R01061 (QQ39_11260), as in step 5 of reaction sequence 1.
Step 7: 3-Phospho-D-glyceroyl phosphate <=> 3-Phospho-D-glycerate. Reaction R01512 (QQ39_03135), as in step 4 of reaction sequence 1.
Step 8: 3-Phospho-D-glycerate <=> 2-Phospho-D-glycerate. Reaction R01518 (gpmA, QQ39_16995, QQ39_03895), as in step 3 of reaction sequence 1.
Step 9: 2-Phospho-D-glycerate <=> Phosphoenolpyruvate. Reaction R00658 (eno), as in step 2 of reaction sequence 1.
Step 10: Phosphoenolpyruvate => Pyruvate. ATP + Pyruvate <=> ADP + Phosphoenolpyruvate (R00200, EC 2.7.1.40). Catalysed by pyruvate kinase: QQ39_09970, QQ39_09375.

Further reactions:
  alpha-D-Glucose 6-phosphate <=> beta-D-Glucose 6-phosphate (R02739, EC 5.1.3.15, 5.3.1.9). Catalysed by glucose-6-phosphate 1-epimerase: QQ39_11265; glucose-6-phosphate isomerase: pgi.
  alpha-D-Glucose 6-phosphate <=> beta-D-Fructose 6-phosphate (R02740, EC 5.3.1.9). Catalysed by glucose-6-phosphate isomerase: pgi.
  Pyruvate <=> Phosphoenolpyruvate. ATP + Pyruvate + H2O <=> AMP + Phosphoenolpyruvate + Orthophosphate (R00199, EC 2.7.9.2). Catalysed by pyruvate, water dikinase: QQ39_08525.
  Acetate => Acetyl-CoA. ATP + Acetate + CoA <=> AMP + Diphosphate + Acetyl-CoA (R00235, EC 6.2.1.1). Catalysed by acetyl-CoA synthetase: QQ39_16580.
  Ethanol <=> Acetaldehyde. Ethanol + NADP+ <=> Acetaldehyde + NADPH + H+ (R00746, EC 1.1.1.2). Catalysed by alcohol dehydrogenase (NADP+): QQ39_14375.
  Ethanol <=> Acetaldehyde. Ethanol + NAD+ <=> Acetaldehyde + NADH + H+ (R00754, EC 1.1.1.1). Catalysed by S-(hydroxymethyl)glutathione dehydrogenase / alcohol dehydrogenase: QQ39_09785; acetaldehyde dehydrogenase / alcohol dehydrogenase: QQ39_11160; alcohol dehydrogenase: QQ39_00695.
  D-Glucose 1-phosphate => alpha-D-Glucose. D-Glucose 1-phosphate + H2O <=> alpha-D-Glucose + Orthophosphate (R00947, EC 3.1.3.10). Catalysed by glucose-1-phosphatase: QQ39_10240; glucose-1-phosphatase: QQ39_00705.
  D-Glucose 1-phosphate <=> alpha-D-Glucose 6-phosphate (R00959, EC 5.4.2.2). Catalysed by phosphoglucomutase: QQ39_07205.
  D-Glucose => alpha-D-Glucose 6-phosphate. Protein N(pi)-phospho-L-histidine + D-Glucose <=> Protein histidine + alpha-D-Glucose 6-phosphate (R02738, EC 2.7.1.199). Catalysed by sugar PTS system EIIA component: QQ39_13075; glucose PTS system EIICB or EIICBA component: QQ39_11715.
  Salicin => Salicin 6-phosphate. Protein N(pi)-phospho-L-histidine + Salicin <=> Protein histidine + Salicin 6-phosphate (R04394, EC 2.7.1.-). Catalysed by sugar PTS system EIIA component: QQ39_13075.
  Salicin 6-phosphate => beta-D-Glucose 6-phosphate. Salicin 6-phosphate + H2O <=> Salicyl alcohol + beta-D-Glucose 6-phosphate (R05134, EC 3.2.1.86). Catalysed by 6-phospho-beta-glucosidase: QQ39_05710.
  Arbutin => Arbutin 6-phosphate. Protein N(pi)-phospho-L-histidine + Arbutin <=> Protein histidine + Arbutin 6-phosphate (R05132, EC 2.7.1.-). Catalysed by sugar PTS system EIIA component: QQ39_13075.
  Arbutin 6-phosphate => beta-D-Glucose 6-phosphate. Arbutin 6-phosphate + H2O <=> Hydroquinone + beta-D-Glucose 6-phosphate (R05133, EC 3.2.1.86). Catalysed by 6-phospho-beta-glucosidase: QQ39_05710.
  Ethanol => Acetaldehyde. Ethanol + Ubiquinone <=> Acetaldehyde + Ubiquinol (R09479, EC 1.1.5.5). Catalysed by alcohol dehydrogenase (quinone), cytochrome c subunit: QQ39_14370, QQ39_15150.

Name of this pathway: Glycolysis / Gluconeogenesis - Pragia fontium
KEGG pathway pfq00010
Class: Metabolism > Carbohydrate metabolism

Glycolysis is the process of converting glucose into pyruvate and generating small amounts of ATP (energy) and NADH (reducing power). It is a central pathway that produces important precursor metabolites: six-carbon compounds of glucose-6P and fructose-6P and three-carbon compounds of glycerone-P, glyceraldehyde-3P, glycerate-3P, phosphoenolpyruvate, and pyruvate. Acetyl-CoA, another important precursor metabolite, is produced by oxidative decarboxylation of pyruvate. When the enzyme genes of this pathway are examined in completely sequenced genomes, the reaction steps of three-carbon compounds from glycerone-P to pyruvate form a conserved core module, which is found in almost all organisms and which sometimes contains operon structures in bacterial genomes. Gluconeogenesis is a synthesis pathway of glucose from noncarbohydrate precursors. It is essentially a reversal of glycolysis with minor variations of alternative paths.

Modules complete in this genome:
  Glycolysis, core module involving three-carbon compounds (M00002)
  Gluconeogenesis, oxaloacetate => fructose-6P (M00003)
  Pyruvate oxidation, pyruvate => acetyl-CoA (M00307)
